# Lipid metabolism > lipid droplet-associated activities > dehydrogenase (STEROLEOSIN/SLO/HSD)

Organism: Oryza sativa Japonica Group
Source: MapMan bin assignment (MapMan store resource 541)

Genes assigned to this bin (7):
- LOC4329454 (11-beta-hydroxysteroid dehydrogenase 1A)
- LOC4335678 (11-beta-hydroxysteroid dehydrogenase 1A)
- LOC4335679 (11-beta-hydroxysteroid dehydrogenase 1A-like)
- LOC4334744 (11-beta-hydroxysteroid dehydrogenase B)
- LOC107275656 (11-beta-hydroxysteroid dehydrogenase 1A)
- LOC4350557 (11-beta-hydroxysteroid dehydrogenase A)
- LOC4352184 (11-beta-hydroxysteroid dehydrogenase A)

Identifier: 5.8.4
Parent bin: Lipid metabolism > lipid droplet-associated activities
